Pathway: Tyrosine metabolism - Thermovibrio ammonificans
KEGG pathway tam00350
Organism: Thermovibrio ammonificans (Prokaryotes > Bacteria > Aquificota > Thermovibrio)
Genes are placed on KEGG's reference pathway by orthology. The organism may not use every step.
Class: Metabolism > Amino acid metabolism

Reactions
* L-Tyrosine <=> 3-(4-Hydroxyphenyl)pyruvate. L-Tyrosine + 2-Oxoglutarate <=> 3-(4-Hydroxyphenyl)pyruvate + L-Glutamate (R00734, EC 2.6.1.1, 2.6.1.9). Catalysed by aspartate aminotransferase: Theam_0678; histidinol-phosphate aminotransferase: Theam_0704.
